Organism: Aliirhizobium wenxiniae. Proteins placed by automatic annotation (unreviewed entries).

Sub-pathway: dimethylallyl diphosphate from (2E)-4-hydroxy-3-methylbutenyl diphosphate
Step 1 of 1: 4-hydroxy-3-methylbut-2-enyl diphosphate reductase (EC 1.17.7.4). Genes: ispH (HNQ72_002322, A0A7X0CZN2)
  isopentenyl diphosphate + 2 oxidized [2Fe-2S]-[ferredoxin] + H2O = (2E)-4-hydroxy-3-methylbut-2-enyl diphosphate + 2 reduced [2Fe-2S]-[ferredoxin] + 2 H(+) [RHEA:24488]
  dimethylallyl diphosphate + 2 oxidized [2Fe-2S]-[ferredoxin] + H2O = (2E)-4-hydroxy-3-methylbut-2-enyl diphosphate + 2 reduced [2Fe-2S]-[ferredoxin] + 2 H(+) [RHEA:24825]

Pathway: dimethylallyl diphosphate biosynthesis (isoprenoid biosynthesis) in Aliirhizobium wenxiniae.
